Organism: Durio zibethinus
Source: MapMan bin assignment (PLAZA 5.0)

Genes assigned to this bin (5):
Duzib168G0777, Duzib235G1075, Duzib068G0466, Duzib192G0110, Duzib205G0075

MapMan bin: Protein modification > phosphorylation > TKL protein kinase superfamily > receptor-like protein kinase (RLCK-XV)
Identifier: 18.4.1.44
Parent bin: Protein modification > phosphorylation > TKL protein kinase superfamily
